EMBL GEMs Brachymonas denitrificans DSM 15123: Exchange and demand reactions
Organism: Brachymonas denitrificans DSM 15123
127 reactions.

Boundary reactions, extracellular space, both ways: H2O; 2',3'-Cyclic AMP; 2',3'-Cyclic CMP; 2',3'-Cyclic GMP; 2',3'-Cyclic UMP; H+; 2-Phosphoglycolate; L-Leucine; 3-Methylbutanoic acid; 4-Hydroxybenzaldehyde; L-Alanine; Chloride; 4-Aminobutanoate; Acetaldehyde; Acetate; Phosphate; Ammonium; Agmatine; D-Alanyl-D-alanine; L-Asparagine; D-Alanine; L-Glutamine; Glycine; L-Serine; L-Threonine; L-Arginine; Fe3+; L-Lysine; L-Phenylalanine; Arsenite; Arsenate; Potassium; L-Proline; Methanol; Butyrate (n-C4:0); Benzoate; Calcium; 1,5-Diaminopentane; Choline sulfate; Citrate; Magnesium; Mn2+; Co2+; Zinc; Succinate; Formate; CO2; Core oligosaccharide lipid A; Cu2+; O2; L-Glutamate; Cytidine; Decanoate (n-C10:0); D-Lactate; Dimethyl sulfide; Dimethyl sulfoxide; D-Serine; Hexadecanoate (n-C16:0); Ethanol; H2; Fe2+; Enterochelin; Fe-enterobactin; Folate; D-Fructose; D-Glucose 1-phosphate; Sn-Glycero-3-phosphoethanolamine; D-Gluconate; D-Glucuronate; Glycine betaine; Glycolate; Glycerol; Guanine; Hydrogen sulfide; 3-hydroxycinnamic acid; Protoheme; L-Histidine; 4-Hydroxyphenylacetate; 3-(3-hydroxy-phenyl)propionate; Hypoxanthine; Hexanoate (n-C6:0); Taurine; L-Isoleucine; Indole; Myo-Inositol; KDO(2)-lipid IV(A); KDO(2)-lipid (A); Hepta-acylated core oligosaccharide lipid A (E. coli); Hepta-acylated KDO(2)-lipid (A); L-Lactate; D-Malate; D-Mannose 6-phosphate; L-Methionine; Molybdate; Nitrite; Nitrate; Uridine; Undecaprenyl diphosphate galactose-rhamnose-mannose-abequose-acetyl; Octanoate (n-C8:0); Phenylacetic acid; Propionate (n-C3:0); L-Prolinylglycine; Putrescine; P-methyltoluene; Pyruvate; UDPglucose; Sulfate; Urate; L-Tryptophan; L-Tyrosine; L-Valine; Spermidine; D-Ribose; Salmochelin-S4-Fe-III; Salmochelin-S4; Sulfite; Sulfur; Toluene; Trehalose; Thiosulfate; Uracil.

Boundary reactions, cytosol, leaves the system: 2-Octaprenyl-6-hydroxyphenol; 4-Hydroxy-benzyl alcohol; 5'-deoxyribose; Bis-molybdopterin guanine dinucleotide; Lipoate (protein bound); Siroheme.